A KEGG organism pathway
Organism: Providencia huaxiensis (Prokaryotes > Bacteria > Enterobacteria > Providencia)
Derived from the reference map by orthology, which does not show that the pathway is active here.

[Reactions]
L-Tyrosine <=> 3-(4-Hydroxyphenyl)pyruvate. L-Tyrosine + 2-Oxoglutarate <=> 3-(4-Hydroxyphenyl)pyruvate + L-Glutamate (R00734, EC 2.6.1.1, 2.6.1.57, 2.6.1.9). Catalysed by aspartate aminotransferase: CYG50_09325; histidinol-phosphate aminotransferase: CYG50_03755, hisC (CYG50_09770); aromatic-amino-acid transaminase: CYG50_13365.
Prephenate => 3-(4-Hydroxyphenyl)pyruvate. Prephenate + NAD+ <=> 3-(4-Hydroxyphenyl)pyruvate + CO2 + NADH + H+ (R01728, EC 1.3.1.12). Catalysed by chorismate mutase / prephenate dehydrogenase: tyrA (CYG50_10800).

Name of this pathway: Novobiocin biosynthesis - Providencia huaxiensis
KEGG pathway prq00401
Class: Metabolism > Biosynthesis of other secondary metabolites
